# Protein homeostasis > ubiquitin-proteasome system > ubiquitin-fold protein conjugation > ubiquitin conjugation (ubiquitylation) > ubiquitin-ligase E3 activities > RBR-type E3 ligase activities > E3 ubiquitin ligase (RBR-Ariadne)

Organism: Davidia involucrata
Source: MapMan bin assignment (PLAZA 5.0)

Genes assigned to this bin (9):
Dinv07468 Dinv21357 Dinv22719 Dinv23562 Dinv29079 Dinv36029 Dinv39369 Dinv42098 Dinv44203

Identifier: 19.2.2.1.4.4.1
Parent bin: Protein homeostasis > ubiquitin-proteasome system > ubiquitin-fold protein conjugation > ubiquitin conjugation (ubiquitylation) > ubiquitin-ligase E3 activities > RBR-type E3 ligase activities
